Vitamin B2 metabolism in Pseudoalteromonas arctica MelAa3
Subsystem of AGORA2 Pseudoalteromonas arctica MelAa3, a genome-scale metabolic model of Pseudoalteromonas arctica MelAa3, version 2.01. It holds 11 reactions and 15 genes.
Reactions are grouped by the subsystem they have in other AGORA2 strains.

1. 3,4-Dihydroxy-2-butanone-4-phosphate synthase, EC 4.1.99.12
   D-ribulose 5-phosphate(2-) -> 3,4-dihydroxy-2-butanone 4-phosphate + Formate + proton  (cytoplasm)
   Genes: (CXF75_RS07350 or CXF75_RS03960) and (CXF75_RS07350 or CXF75_RS07785)

2. riboflavin synthase, EC 2.5.1.9
   4-(1-D-Ribitylamino)-5-aminouracil + 3,4-dihydroxy-2-butanone 4-phosphate -> 6,7-Dimethyl-8-(1-D-ribityl)lumazine + 2 Water + hydrogenphosphate  (cytoplasm)
   Genes: CXF75_RS07355

3. riboflavin synthase, EC 2.5.1.9
   2 6,7-Dimethyl-8-(1-D-ribityl)lumazine -> 4-(1-D-Ribitylamino)-5-aminouracil + Riboflavin  (cytoplasm)
   Genes: CXF75_RS07345 or CXF75_RS01970

4. Riboflavin Kinase, EC 2.7.1.26
   ATP + Riboflavin -> ADP + FMN + proton  (cytoplasm)
   Genes: CXF75_RS08660 and CXF75_RS08660

5. FMN Adenylyltransferase, EC 2.7.7.2
   ATP + FMN + proton -> Flavin adenine dinucleotide oxidized + Diphosphate  (cytoplasm)
   Genes: CXF75_RS08660 and CXF75_RS08660

6. Ferroxidase, EC 1.16.3.1
   4 Fe2+ + 4 proton + O2 -> 4 Fe3+ + 2 Water  (cytoplasm)
   Genes: CXF75_RS16860 or CXF75_RS04210

7. GTP cyclohydrolase II, EC 3.5.4.25
   GTP + 3 Water -> 2,5-Diamino-6-hydroxy-4-(5-phosphoribosylamino)-pyrimidine + Formate + 2 proton + Diphosphate  (cytoplasm)
   Genes: CXF75_RS07785 or CXF75_RS07350

8. diaminohydroxyphosphoribosylaminopyrimidine deaminase, EC 3.5.4.26
   2,5-Diamino-6-hydroxy-4-(5-phosphoribosylamino)-pyrimidine + Water + proton -> 5-Amino-6-(5-phosphoribosylamino)uracil + Ammonium  (cytoplasm)
   Genes: CXF75_RS07340 and CXF75_RS07340

9. 5-amino-6-(5-phosphoribosylamino)uracil reductase, EC 1.1.1.193
   5-Amino-6-(5-phosphoribosylamino)uracil + proton + Nicotinamide adenine dinucleotide phosphate - reduced -> 5-Amino-6-(5-phosphoribitylamino)uracil + Nicotinamide adenine dinucleotide phosphate  (cytoplasm)
   Genes: CXF75_RS07340

10. GTP diphosphokinase, EC 2.7.6.5
   ATP + GTP -> AMP + Guanosine 3-diphosphate 5-triphosphate + proton  (cytoplasm)
   Genes: CXF75_RS12895 or CXF75_RS11190 or CXF75_RS08405

11. 5-Nucleotidase (dTMP), EC 3.1.3.35, 3.1.3.5, 3.1.3.89
   Water + NMN -> hydrogenphosphate + N-Ribosylnicotinamide  (cytoplasm)
   Genes: CXF75_RS08775 or CXF75_RS18355

Genes: CXF75_RS07340, CXF75_RS07350, CXF75_RS03960, CXF75_RS07785, CXF75_RS16860, CXF75_RS04210, CXF75_RS08660, CXF75_RS12895, CXF75_RS11190, CXF75_RS08405, CXF75_RS08775, CXF75_RS18355, CXF75_RS07355, CXF75_RS07345, CXF75_RS01970